Malonyl-CoA biosynthesis in Oppiella nova

Class: Lipid metabolism. Proteins placed by automatic annotation (unreviewed entries).

Sub-pathway: malonyl-CoA from acetyl-CoA
Step 1 of 1: acetyl-CoA carboxytransferase (EC 2.1.3.15). Genes: ONB1V03_LOCUS73 (A0A7R9L794)
  N(6)-carboxybiotinyl-L-lysyl-[protein] + acetyl-CoA = N(6)-biotinyl-L-lysyl-[protein] + malonyl-CoA [RHEA:54728]
